Citrate cycle (TCA cycle) - Streptococcus gordonii
KEGG pathway sgo00020
Organism: Streptococcus gordonii (Prokaryotes > Bacteria > Bacilli > Streptococcus)
The steps and any description are KEGG's general ones. This genome's genes are matched to them by orthology.
Class: Metabolism > Carbohydrate metabolism

[Citrate cycle, first carbon oxidation, oxaloacetate => 2-oxoglutarate (module M00010, complete in this genome)]
Step 1: Oxaloacetate + Acetyl-CoA <=> Citrate. Citrate + CoA <=> Acetyl-CoA + H2O + Oxaloacetate (R00351, EC 2.3.3.5). Catalysed by 2-methylcitrate synthase: citZ (SGO_1612).
Step 2: Citrate <=> Isocitrate. Citrate <=> cis-Aconitate + H2O (R01325, EC 4.2.1.3). Catalysed by aconitate hydratase A / 2-methylisocitrate dehydratase: acnA (SGO_1613). Then: Isocitrate <=> cis-Aconitate + H2O (R01900, EC 4.2.1.3). Catalysed by aconitate hydratase A / 2-methylisocitrate dehydratase: acnA. Alternatively: Citrate <=> Isocitrate (R01324, EC 4.2.1.3). Catalysed by aconitate hydratase A / 2-methylisocitrate dehydratase: acnA.
Step 3: Isocitrate => 2-Oxoglutarate. Isocitrate + NADP+ <=> Oxalosuccinate + NADPH + H+ (R01899, EC 1.1.1.42). Catalysed by isocitrate dehydrogenase: icd (SGO_1611). Then: Oxalosuccinate <=> 2-Oxoglutarate + CO2 (R00268, EC 1.1.1.42). Catalysed by isocitrate dehydrogenase: icd. Alternatively: Isocitrate + NADP+ <=> 2-Oxoglutarate + CO2 + NADPH + H+ (R00267, EC 1.1.1.42). Catalysed by isocitrate dehydrogenase: icd.

[Pyruvate oxidation, pyruvate => acetyl-CoA (module M00307, complete in this genome)]
Step 1: Pyruvate + Thiamin diphosphate => 2-(alpha-Hydroxyethyl)thiamine diphosphate. Pyruvate + Thiamin diphosphate <=> 2-(alpha-Hydroxyethyl)thiamine diphosphate + CO2 (R00014, EC 1.2.4.1). Catalysed by pyruvate dehydrogenase E1 component subunit alpha: acoA (SGO_1133); pyruvate dehydrogenase E1 component subunit beta: SGO_1132.
Step 2: 2-(alpha-Hydroxyethyl)thiamine diphosphate + Enzyme N6-(lipoyl)lysine <=> [Dihydrolipoyllysine-residue acetyltransferase] S-acetyldihydrolipoyllysine + Thiamin diphosphate (R03270, EC 1.2.4.1). Catalysed by pyruvate dehydrogenase E1 component subunit alpha: acoA; pyruvate dehydrogenase E1 component subunit beta: SGO_1132.
Step 3: [Dihydrolipoyllysine-residue acetyltransferase] S-acetyldihydrolipoyllysine <=> Acetyl-CoA + Enzyme N6-(dihydrolipoyl)lysine. Acetyl-CoA + Enzyme N6-(dihydrolipoyl)lysine <=> CoA + [Dihydrolipoyllysine-residue acetyltransferase] S-acetyldihydrolipoyllysine (R02569, EC 2.3.1.12). Catalysed by pyruvate dehydrogenase E2 component (dihydrolipoyllysine-residue acetyltransferase): sucB (SGO_1131).
  Alternative to steps 1-3: Pyruvate => Acetyl-CoA. Pyruvate + CoA + NAD+ <=> Acetyl-CoA + CO2 + NADH + H+ (R00209, EC 1.2.1.104). Catalysed by pyruvate dehydrogenase E1 component subunit alpha: acoA; pyruvate dehydrogenase E1 component subunit beta: SGO_1132; dihydrolipoyl dehydrogenase: SGO_1130; pyruvate dehydrogenase E2 component (dihydrolipoyllysine-residue acetyltransferase): sucB.
Step 4: Enzyme N6-(dihydrolipoyl)lysine <=> Enzyme N6-(lipoyl)lysine. Enzyme N6-(dihydrolipoyl)lysine + NAD+ <=> Enzyme N6-(lipoyl)lysine + NADH + H+ (R07618, EC 1.8.1.4). Catalysed by dihydrolipoyl dehydrogenase: SGO_1130.

[Further reactions]
  Oxaloacetate => Phosphoenolpyruvate. ATP + Oxaloacetate <=> ADP + Phosphoenolpyruvate + CO2 (R00341, EC 4.1.1.49). Catalysed by phosphoenolpyruvate carboxykinase (ATP): SGO_1656.

[Modules complete in this genome]
  Citrate cycle, first carbon oxidation, oxaloacetate => 2-oxoglutarate (M00010)
  Gluconeogenesis, oxaloacetate => fructose-6P (M00003)
  Pyruvate oxidation, pyruvate => acetyl-CoA (M00307)
